# Protein modification > phosphorylation > bifunctional cGMP-dependent protein kinase and phosphatase (PKG)

Organism: Malus domestica
Source: MapMan bin assignment (PLAZA 5.0)

Genes assigned to this bin (2):
- MD15G1192800
- MD02G1058500

Identifier: 18.4.23
Parent bin: Protein modification > phosphorylation
